A KEGG organism pathway
Organism: Parasphingopyxis algicola (Prokaryotes > Bacteria > Alphaproteobacteria > Parasphingopyxis)
Projected from a reference pathway through KEGG orthologs, so not all of it need apply to this organism.

Genes:
- HFP57_09445: peptidylprolyl isomerase [K03767; EC 5.2.1.8]

The pathway described above: Viral life cycle - HIV-1 - Parasphingopyxis algicola
KEGG pathway palg03250
Class: Genetic Information Processing > Information processing in viruses
